Organism: Photobacterium aquae. Proteins placed by automatic annotation (unreviewed entries).

Sub-pathway: (S)-dihydroorotate from bicarbonate
Step 1 of 3: carbamoyl-phosphate synthase (glutamine-hydrolyzing) (EC 6.3.5.5); glutaminase (EC 3.5.1.2). Genes: carA (ABT56_14940, A0A0J1GXX7)
  hydrogencarbonate + L-glutamine + 2 ATP + H2O = carbamoyl phosphate + L-glutamate + 2 ADP + phosphate + 2 H(+) [RHEA:18633]
  L-glutamine + H2O = L-glutamate + NH4(+) [RHEA:15889]
Step 1 of 3: carbamoyl-phosphate synthase (glutamine-hydrolyzing) (EC 6.3.5.5); carbamoyl-phosphate synthase (ammonia) (EC 6.3.4.16). Genes: carB (ABT56_14945, A0A0J1JQB5)
  hydrogencarbonate + L-glutamine + 2 ATP + H2O = carbamoyl phosphate + L-glutamate + 2 ADP + phosphate + 2 H(+) [RHEA:18633]
  hydrogencarbonate + NH4(+) + 2 ATP = carbamoyl phosphate + 2 ADP + phosphate + 2 H(+) [RHEA:18029]
Step 2 of 3: aspartate carbamoyltransferase (EC 2.1.3.2). Genes: pyrB (ABT56_21745, A0A0J1GRE0)
  carbamoyl phosphate + L-aspartate = N-carbamoyl-L-aspartate + phosphate + H(+) [RHEA:20013]
Step 3 of 3: dihydroorotase (EC 3.5.2.3). Genes: pyrC (ABT56_13625, A0A0J1GYS0)
  (S)-dihydroorotate + H2O = N-carbamoyl-L-aspartate + H(+) [RHEA:24296]

Sub-pathway: orotate from (S)-dihydroorotate (quinone route)
Step 1 of 1: dihydroorotate dehydrogenase (quinone) (EC 1.3.5.2). Genes: pyrD (ABT56_17525, A0A0J1GWI6)
  (S)-dihydroorotate + a quinone = orotate + a quinol [RHEA:30187]

Sub-pathway: UMP from orotate
Step 1 of 2: orotate phosphoribosyltransferase (EC 2.4.2.10). Genes: pyrE (ABT56_05045, A0A0J1H6V9)
  orotidine 5'-phosphate + diphosphate = orotate + 5-phospho-alpha-D-ribose 1-diphosphate [RHEA:10380]
Step 2 of 2: orotidine-5'-phosphate decarboxylase (EC 4.1.1.23). Genes: pyrF (ABT56_02160, A0A0J1K3P0)
  orotidine 5'-phosphate + H(+) = UMP + CO2 [RHEA:11596]

Pathway: UMP biosynthesis via de novo pathway (pyrimidine metabolism) in Photobacterium aquae.
